Nucleotide metabolism > purines > catabolism > urate oxidase (UOX)
Helianthus annuus, MapMan bin assignment (PLAZA 5.0)

Identifier: 6.1.5.5
Parent bin: Nucleotide metabolism > purines > catabolism

Genes assigned to this bin (1):
- HanXRQChr02g0053551
